Organism: Paracoccus tibetensis. Proteins placed by automatic annotation (unreviewed entries).

Member: trehalose-phosphatase (EC 3.1.3.12). Genes: SAMN05660710_01227 (A0A1G5ETB1)
  alpha,alpha-trehalose 6-phosphate + H2O = alpha,alpha-trehalose + phosphate [RHEA:23420]
Other members. Genes: SAMN05660710_03392 (A0A1G5JRH9)

Pathway: trehalose biosynthesis (glycan biosynthesis) in Paracoccus tibetensis.
